Oxidative phosphorylation in Paraburkholderia piptadeniae

Class: Energy metabolism. Proteins placed by automatic annotation (unreviewed entries).

Member: cytochrome-c oxidase (EC 7.1.1.9). Genes: coxN (BN2476_170224, A0A1N7RU47), coxA (BN2476_230208, A0A1N7RXJ6)
  4 Fe(II)-[cytochrome c] + O2 + 8 H(+)(in) = 4 Fe(III)-[cytochrome c] + 2 H2O + 4 H(+)(out) [RHEA:11436]
